Ubiquinone and other terpenoid-quinone biosynthesis - Trichoderma atroviride
KEGG pathway tatv00130
Organism: Trichoderma atroviride (Eukaryotes > Fungi > Ascomycetes > Sordariomycetes)
Derived from the reference map by orthology, which does not show that the pathway is active here.
Class: Metabolism > Metabolism of cofactors and vitamins

[Ubiquinone biosynthesis, eukaryotes, 4-hydroxybenzoate + polyprenyl-PP => ubiquinone (module M00128, complete in this genome)]
Step 1: 4-Hydroxybenzoate + all-trans-Polyprenyl diphosphate => 4-Hydroxy-3-polyprenylbenzoate. all-trans-Polyprenyl diphosphate + 4-Hydroxybenzoate <=> 4-Hydroxy-3-polyprenylbenzoate + Diphosphate (R05000, EC 2.5.1.39). Catalysed by 4-hydroxybenzoate polyprenyltransferase: TrAtP1_008021 (25780772).
Step 2: 4-Hydroxy-3-polyprenylbenzoate => 3,4-Dihydroxy-5-polyprenylbenzoate. 4-Hydroxy-3-polyprenylbenzoate + 2 Reduced [2Fe-2S] ferredoxin + Oxygen + 2 H+ <=> 3,4-Dihydroxy-5-polyprenylbenzoate + 2 Oxidized [2Fe-2S] ferredoxin + H2O (R08770, EC 1.14.15.45). Catalysed by 4-hydroxy-3-polyprenylbenzoate 5-hydroxylase / 2-methoxy-6-polyprenylphenol 4-hydroxylase: TrAtP1_004382 (25775941).
Step 3: 3,4-Dihydroxy-5-polyprenylbenzoate => 3-Methoxy-4-hydroxy-5-polyprenylbenzoate. 3,4-Dihydroxy-5-polyprenylbenzoate + S-Adenosyl-L-methionine <=> 3-Methoxy-4-hydroxy-5-polyprenylbenzoate + S-Adenosyl-L-homocysteine (R08771, EC 2.1.1.114). Catalysed by polyprenyldihydroxybenzoate methyltransferase / 3-demethylubiquinol 3-O-methyltransferase: TrAtP1_008659 (25780307).
Step 4: 3-Methoxy-4-hydroxy-5-polyprenylbenzoate => 2-Polyprenyl-6-methoxyphenol. 3-Methoxy-4-hydroxy-5-polyprenylbenzoate <=> 2-Polyprenyl-6-methoxyphenol + CO2 (R08772, EC 4.1.1.130). Catalysed by 4-hydroxy-3-methoxy-5-polyprenylbenzoate decarboxylase: TrAtP1_001934 (25777210).
Step 5: 2-Polyprenyl-6-methoxyphenol => 2-Methoxy-6-all-trans-polyprenyl-1,4-benzoquinol. 2-Polyprenyl-6-methoxyphenol + 2 Reduced [2Fe-2S] ferredoxin + Oxygen + 2 H+ <=> 2-Methoxy-6-all-trans-polyprenyl-1,4-benzoquinol + 2 Oxidized [2Fe-2S] ferredoxin + H2O (R13426, EC 1.14.15.46). Catalysed by 4-hydroxy-3-polyprenylbenzoate 5-hydroxylase / 2-methoxy-6-polyprenylphenol 4-hydroxylase: TrAtP1_004382.
Step 6: 2-Methoxy-6-all-trans-polyprenyl-1,4-benzoquinol => 5-Methoxy-2-methyl-3-(all-trans-polyprenyl)benzene-1,4-diol. S-Adenosyl-L-methionine + 2-Methoxy-6-all-trans-polyprenyl-1,4-benzoquinol <=> S-Adenosyl-L-homocysteine + 5-Methoxy-2-methyl-3-(all-trans-polyprenyl)benzene-1,4-diol (R09737, EC 2.1.1.201). Catalysed by 2-methoxy-6-polyprenyl-1,4-benzoquinol methylase: TrAtP1_003842 (25775828).
Step 7: 5-Methoxy-2-methyl-3-(all-trans-polyprenyl)benzene-1,4-diol <=> 2-Polyprenyl-3-methyl-6-methoxy-1,4-benzoquinone. Reaction R13456. No gene is listed for this step.
Step 8: 2-Polyprenyl-3-methyl-6-methoxy-1,4-benzoquinone => 2-Polyprenyl-3-methyl-5-hydroxy-6-methoxy-1,4-benzoquinone. 2-Polyprenyl-3-methyl-6-methoxy-1,4-benzoquinone + NADH + Oxygen <=> 2-Polyprenyl-3-methyl-5-hydroxy-6-methoxy-1,4-benzoquinone + NAD+ + H2O (R13408, EC 1.14.13.253). Catalysed by 3-demethoxyubiquinone 3-hydroxylase (NADH): TrAtP1_003429 (25781522).
Step 9: 2-Polyprenyl-3-methyl-5-hydroxy-6-methoxy-1,4-benzoquinone <=> Ubiquinone. 2-Polyprenyl-3-methyl-5-hydroxy-6-methoxy-1,4-benzoquinone + S-Adenosyl-L-methionine <=> Ubiquinone + S-Adenosyl-L-homocysteine (R08781, EC 2.1.1.64). Catalysed by polyprenyldihydroxybenzoate methyltransferase / 3-demethylubiquinol 3-O-methyltransferase: TrAtP1_008659.

[Further reactions]
- 4-Hydroxy-3-polyprenylbenzoate => 2-Polyprenylphenol. 2-Polyprenylphenol + CO2 <=> 4-Hydroxy-3-polyprenylbenzoate (R04985, EC 4.1.1.98). Catalysed by flavin prenyltransferase: TrAtP1_013173 (25784320).
- 5-Methoxy-2-methyl-3-(all-trans-polyprenyl)benzene-1,4-diol => 3-Demethylubiquinol. 5-Methoxy-2-methyl-3-(all-trans-polyprenyl)benzene-1,4-diol + Reduced acceptor + Oxygen <=> 3-Demethylubiquinol + Acceptor + H2O (R12067, EC 1.14.99.60). Catalysed by 3-demethoxyubiquinol 3-hydroxylase: TrAtP1_003429.
- Phylloquinone => Phylloquinol. Phylloquinone + NADH + H+ <=> Phylloquinol + NAD+ (R03816, EC 1.6.5.2). Catalysed by NAD(P)H dehydrogenase (quinone): TrAtP1_006070 (25782327).
- Links 2-Polyprenyl-3-methyl-6-methoxy-1,4-benzoquinone and 2-Polyprenyl-3-methyl-5-hydroxy-6-methoxy-1,4-benzoquinone. 2-Polyprenyl-3-methyl-6-methoxy-1,4-benzoquinone + Reduced acceptor + Oxygen <=> 2-Polyprenyl-3-methyl-5-hydroxy-6-methoxy-1,4-benzoquinone + Acceptor + H2O (R08775, EC 1.14.13.-). Catalysed by 3-demethoxyubiquinol 3-hydroxylase: TrAtP1_003429.
- Menaquinone => Menaquinol. Menaquinone + H+ + NADH <=> Menaquinol + NAD+ (R02964, EC 1.6.5.2). Catalysed by NAD(P)H dehydrogenase (quinone): TrAtP1_006070.
- L-Tyrosine => 3-(4-Hydroxyphenyl)pyruvate. L-Tyrosine + 2-Oxoglutarate <=> 3-(4-Hydroxyphenyl)pyruvate + L-Glutamate (R00734, EC 2.6.1.5, 2.6.1.57). Catalysed by aromatic amino acid aminotransferase I / 2-aminoadipate transaminase: TrAtP1_002168 (25776020), TrAtP1_003907 (25781476), TrAtP1_010359 (25784654).
- 2-Hexaprenyl-3-methyl-5-hydroxy-6-methoxy-1,4-benzoquinone => Ubiquinone. 2-Hexaprenyl-3-methyl-5-hydroxy-6-methoxy-1,4-benzoquinone + S-Adenosyl-L-methionine <=> Ubiquinone-6 + S-Adenosyl-L-homocysteine (R02175, EC 2.1.1.64). Catalysed by polyprenyldihydroxybenzoate methyltransferase / 3-demethylubiquinol 3-O-methyltransferase: TrAtP1_008659.
- S-Adenosyl-L-methionine + 3-Demethylubiquinone-9 <=> S-Adenosyl-L-homocysteine + Ubiquinone-9 (R07235, EC 2.1.1.64). Catalysed by polyprenyldihydroxybenzoate methyltransferase / 3-demethylubiquinol 3-O-methyltransferase: TrAtP1_008659.
- 2-Polyprenyl-6-methoxyphenol + Oxygen <=> 2-Polyprenyl-6-methoxy-1,4-benzoquinone + H2O (R08773, EC 1.14.13.-). Catalysed by 4-hydroxy-3-polyprenylbenzoate 5-hydroxylase / 2-methoxy-6-polyprenylphenol 4-hydroxylase: TrAtP1_004382.
- 2-Polyprenyl-6-methoxy-1,4-benzoquinone + S-Adenosyl-L-methionine <=> 2-Polyprenyl-3-methyl-6-methoxy-1,4-benzoquinone + S-Adenosyl-L-homocysteine (R08774). Catalysed by 2-methoxy-6-polyprenyl-1,4-benzoquinol methylase: TrAtP1_003842.

[Modules complete in this genome]
- Ubiquinone biosynthesis, eukaryotes, 4-hydroxybenzoate + polyprenyl-PP => ubiquinone (M00128)
